One subsystem of EMBL GEMs Domibacillus tundrae PAMC 80007, a genome-scale metabolic model of Domibacillus tundrae PAMC 80007: 91 reactions and 11 genes.
The model file names no subsystems; reactions are grouped by the subsystem or pathway that their identifiers have in BiGG, VMH, KEGG or MetaCyc, so a group may be only a fragment of its pathway.

reaction | equation | compartment | EC | gene rule | PMID
2-acyl-glycerophospho-ethanolamine acyltransferase (n-C14:1) | 2-Acyl-sn-glycero-3-phosphoethanolamine (n-C14:1) + ATP + Tetradecenoate (n-C14:1) -> AMP + Phosphatidylethanolamine (ditetradec-7-enoyl, n-C14:1) + Diphosphate | cytosol | - | - | -
Acyl-(acyl carrier protein):phosphate acyltransferase (C12:0) | Dodecanoyl-ACP (n-C12:0ACP) + H+ + Phosphate -> Acyl carrier protein + Dodecanoly-phosphate (n-C12:0) | cytosol | - | WP_046179141.1 | -
Acyl-phosphate:glycerol-3-phosphate acyltransferase (C12:0) | Dodecanoly-phosphate (n-C12:0) + Glycerol 3-phosphate -> 1-dodecanoyl-sn-glycerol 3-phosphate + H+ + Phosphate | cytosol | - | WP_046181014.1 | -
1-tetradecanoyl-sn-glycerol 3-phosphate O-acyltransferase (n-C12:0) | 1-dodecanoyl-sn-glycerol 3-phosphate + Dodecanoyl-ACP (n-C12:0ACP) -> Acyl carrier protein + 1,2-didodecanoyl-sn-glycerol 3-phosphate | cytosol | 2.3.1.51 | WP_046181205.1 | -
CDP-diacylglycerol synthetase (n-C12:0) | CTP + H+ + 1,2-didodecanoyl-sn-glycerol 3-phosphate -> CDP-1,2-didodecanoylglycerol + Diphosphate | cytosol | 2.7.7.41 | WP_046178574.1 | -
Phosphatidylglycerol synthase (n-C12:0) | CDP-1,2-didodecanoylglycerol + Glycerol 3-phosphate -> CMP + H+ + Phosphatidylglycerophosphate (didodecanoyl, n-C12:0) | cytosol | 2.7.8.5 | - | -
Acylphosphatase (C12:0) | Dodecanoly-phosphate (n-C12:0) + H2O -> Dodecanoate (n-C12:0) + 2 H+ + Phosphate | cytosol | - | - | -
2-acyl-glycerophospho-ethanolamine acyltransferase (n-C12:0) | 2-Acyl-sn-glycero-3-phosphoethanolamine (n-C12:0) + ATP + Dodecanoate (n-C12:0) -> AMP + Phosphatidylethanolamine (didodecanoyl, n-C12:0) + Diphosphate | cytosol | - | - | -
Acyl-(acyl carrier protein):phosphate acyltransferase (C14:0) | H+ + Myristoyl-ACP (n-C14:0ACP) + Phosphate -> Acyl carrier protein + Tetradecanoyl-phosphate (n-C14:0) | cytosol | - | WP_046179141.1 | -
Acyl-phosphate:glycerol-3-phosphate acyltransferase (C14:0) | Glycerol 3-phosphate + Tetradecanoyl-phosphate (n-C14:0) -> 1-tetradecanoyl-sn-glycerol 3-phosphate + H+ + Phosphate | cytosol | - | WP_046181014.1 | -
1-tetradecanoyl-sn-glycerol 3-phosphate O-acyltransferase (n-C14:0) | 1-tetradecanoyl-sn-glycerol 3-phosphate + Myristoyl-ACP (n-C14:0ACP) -> Acyl carrier protein + 1,2-ditetradecanoyl-sn-glycerol 3-phosphate | cytosol | 2.3.1.51 | WP_046181205.1 | -
CDP-diacylglycerol synthetase (n-C14:0) | CTP + H+ + 1,2-ditetradecanoyl-sn-glycerol 3-phosphate -> CDP-1,2-ditetradecanoylglycerol + Diphosphate | cytosol | 2.7.7.41 | WP_046178574.1 | -
Phosphatidylglycerol synthase (n-C14:0) | CDP-1,2-ditetradecanoylglycerol + Glycerol 3-phosphate -> CMP + H+ + Phosphatidylglycerophosphate (ditetradecanoyl, n-C14:0) | cytosol | - | - | -
Phosphatidylserine syntase (n-C14:0) | CDP-1,2-ditetradecanoylglycerol + L-Serine -> CMP + H+ + Phosphatidylserine (ditetradecanoyl, n-C14:0) | cytosol | - | - | -
Phosphatidylserine decarboxylase (n-C14:0) | H+ + Phosphatidylserine (ditetradecanoyl, n-C14:0) -> CO2 + Phosphatidylethanolamine (ditetradecanoyl, n-C14:0) | cytosol | - | - | -
Acyl-(acyl carrier protein):phosphate acyltransferase (C16:0) | H+ + Palmitoyl-ACP (n-C16:0ACP) + Phosphate -> Acyl carrier protein + Hexadecanoyl-phosphate (n-C16:0) | cytosol | - | WP_046179141.1 | -
Acyl-phosphate:glycerol-3-phosphate acyltransferase (C16:0) | Glycerol 3-phosphate + Hexadecanoyl-phosphate (n-C16:0) -> 1-hexadecanoyl-sn-glycerol 3-phosphate + H+ + Phosphate | cytosol | - | WP_046181014.1 | -
1-hexadecanoyl-sn-glycerol 3-phosphate O-acyltransferase (n-C16:0) | 1-hexadecanoyl-sn-glycerol 3-phosphate + Palmitoyl-ACP (n-C16:0ACP) -> Acyl carrier protein + 1,2-dihexadecanoyl-sn-glycerol 3-phosphate | cytosol | 2.3.1.51 | WP_046180491.1 or WP_046181205.1 | -
CDP-diacylglycerol synthetase (n-C16:0) | CTP + H+ + 1,2-dihexadecanoyl-sn-glycerol 3-phosphate -> CDP-1,2-dihexadecanoylglycerol + Diphosphate | cytosol | 2.7.7.41 | WP_046178574.1 | -
CDPPT160 | CDP-1,2-dihexadecanoylglycerol + Myo-Inositol -> CMP + H+ + Phosphatidyl 1D myo inositol | cytosol | - | - | -
Phosphatidylserine syntase (n-C16:0) | CDP-1,2-dihexadecanoylglycerol + L-Serine -> CMP + H+ + Phosphatidylserine (dihexadecanoyl, n-C16:0) | cytosol | 2.7.8.8 | - | -
Phosphatidylserine decarboxylase (n-C16:0) | H+ + Phosphatidylserine (dihexadecanoyl, n-C16:0) -> CO2 + Phosphatidylethanolamine (dihexadecanoyl, n-C16:0) | cytosol | 4.1.1.65 | - | -
Acyl-(acyl carrier protein):phosphate acyltransferase (C16:1) | H+ + Cis-hexadec-9-enoyl-[acyl-carrier protein] (n-C16:1) + Phosphate -> Acyl carrier protein + Hexadecanoyl-phosphate (n-C16:1) | cytosol | - | WP_046179141.1 | -
Acyl-phosphate:glycerol-3-phosphate acyltransferase (C16:1) | Glycerol 3-phosphate + Hexadecanoyl-phosphate (n-C16:1) -> 1-hexadec-9-enoyl-sn-glycerol 3-phosphate + H+ + Phosphate | cytosol | - | WP_046181014.1 | -
1-hexadec-7-enoyl-sn-glycerol 3-phosphate O-acyltransferase (n-C16:1) | 1-hexadec-9-enoyl-sn-glycerol 3-phosphate + Cis-hexadec-9-enoyl-[acyl-carrier protein] (n-C16:1) -> Acyl carrier protein + 1,2-dihexadec-9-enoyl-sn-glycerol 3-phosphate | cytosol | 2.3.1.51 | WP_046180491.1 or WP_046181205.1 | -
CDP-diacylglycerol synthetase (n-C16:1) | CTP + H+ + 1,2-dihexadec-9-enoyl-sn-glycerol 3-phosphate -> CDP-1,2-dihexadec-9-enoylglycerol + Diphosphate | cytosol | 2.7.7.41 | WP_046178574.1 | -
Phosphatidylglycerol synthase (n-C16:1) | CDP-1,2-dihexadec-9-enoylglycerol + Glycerol 3-phosphate -> CMP + H+ + Phosphatidylglycerophosphate (dihexadec-9-enoyl, n-C16:1) | cytosol | 2.7.8.5 | - | -
Phosphatidylserine syntase (n-C16:1) | CDP-1,2-dihexadec-9-enoylglycerol + L-Serine -> CMP + H+ + Phosphatidylserine (dihexadec-9-enoyl, n-C16:1) | cytosol | 2.7.8.8 | - | -
Phosphatidylserine decarboxylase (n-C16:1) | H+ + Phosphatidylserine (dihexadec-9-enoyl, n-C16:1) -> CO2 + Phosphatidylethanolamine (dihexadec-9enoyl, n-C16:1) | cytosol | 4.1.1.65 | - | -
Acyl-(acyl carrier protein):phosphate acyltransferase (C18:0) | H+ + Octadecanoyl-ACP (n-C18:0ACP) + Phosphate -> Acyl carrier protein + Octadecanoyl-phosphate (n-C18:0) | cytosol | - | WP_046179141.1 | -
Acyl-phosphate:glycerol-3-phosphate acyltransferase (C18:0) | Glycerol 3-phosphate + Octadecanoyl-phosphate (n-C18:0) -> 1-octadecanoyl-sn-glycerol 3-phosphate + H+ + Phosphate | cytosol | - | WP_046181014.1 | -
1-octadecanoyl-sn-glycerol 3-phosphate O-acyltransferase (n-C18:0) | 1-octadecanoyl-sn-glycerol 3-phosphate + Octadecanoyl-ACP (n-C18:0ACP) -> Acyl carrier protein + 1,2-dioctadecanoyl-sn-glycerol 3-phosphate | cytosol | 2.3.1.51 | WP_046180491.1 or WP_046181205.1 | -
CDP-diacylglycerol synthetase (n-C18:0) | CTP + H+ + 1,2-dioctadecanoyl-sn-glycerol 3-phosphate -> CDP-1,2-dioctadecanoylglycerol + Diphosphate | cytosol | 2.7.7.41 | WP_046178574.1 | -
Phosphatidylglycerol synthase (n-C18:0) | CDP-1,2-dioctadecanoylglycerol + Glycerol 3-phosphate -> CMP + H+ + Phosphatidylglycerophosphate (dioctadecanoyl, n-C18:0) | cytosol | 2.7.8.5 | - | -
Phosphatidylserine syntase (n-C18:0) | CDP-1,2-dioctadecanoylglycerol + L-Serine -> CMP + H+ + Phosphatidylserine (dioctadecanoyl, n-C18:0) | cytosol | 2.7.8.8 | - | -
Phosphatidylserine decarboxylase (n-C18:0) | H+ + Phosphatidylserine (dioctadecanoyl, n-C18:0) -> CO2 + Phosphatidylethanolamine (dioctadecanoyl, n-C18:0) | cytosol | 4.1.1.65 | - | -
Acyl-(acyl carrier protein):phosphate acyltransferase (C18:1) | H+ + Cis-octadec-11-enoyl-[acyl-carrier protein] (n-C18:1) + Phosphate -> Acyl carrier protein + Octadecanoyl-phosphate (n-C18:1) | cytosol | - | WP_046179141.1 | -
Acyl-phosphate:glycerol-3-phosphate acyltransferase (C18:1) | Glycerol 3-phosphate + Octadecanoyl-phosphate (n-C18:1) -> 1-octadec-11-enoyl-sn-glycerol 3-phosphate + H+ + Phosphate | cytosol | - | WP_046181014.1 | -
1-octadec-7-enoyl-sn-glycerol 3-phosphate O-acyltransferase (n-C18:1) | 1-octadec-11-enoyl-sn-glycerol 3-phosphate + Cis-octadec-11-enoyl-[acyl-carrier protein] (n-C18:1) -> Acyl carrier protein + 1,2-dioctadec-11-enoyl-sn-glycerol 3-phosphate | cytosol | 2.3.1.51 | WP_046180491.1 or WP_046181205.1 | -
CDP-diacylglycerol synthetase (n-C18:1) | CTP + H+ + 1,2-dioctadec-11-enoyl-sn-glycerol 3-phosphate -> CDP-1,2-dioctadec-11-enoylglycerol + Diphosphate | cytosol | 2.7.7.41 | WP_046178574.1 | -
Phosphatidylglycerol synthase (n-C18:1) | CDP-1,2-dioctadec-11-enoylglycerol + Glycerol 3-phosphate -> CMP + H+ + Phosphatidylglycerophosphate (dioctadec-11-enoyl, n-C18:1) | cytosol | 2.7.8.5 | - | -
Diacylglycerol kinase (n-C12:0) | 1,2-Diacyl-sn-glycerol (didodecanoyl, n-C12:0) + ATP -> ADP + H+ + 1,2-didodecanoyl-sn-glycerol 3-phosphate | cytosol | - | WP_046179991.1 | -
Diacylglycerol kinase (n-C14:0) | 1,2-Diacyl-sn-glycerol (ditetradecanoyl, n-C14:0) + ATP -> ADP + H+ + 1,2-ditetradecanoyl-sn-glycerol 3-phosphate | cytosol | - | WP_046179991.1 | -
Diacylglycerol kinase (n-C14:1) | 1,2-Diacyl-sn-glycerol (ditetradec-7-enoyl, n-C14:1) + ATP -> ADP + H+ + 1,2-ditetradec-7-enoyl-sn-glycerol 3-phosphate | cytosol | - | WP_046179991.1 | -
Diacylglycerol kinase (n-C16:0) | 1,2-Diacyl-sn-glycerol (dihexadecanoyl, n-C16:0) + ATP -> ADP + H+ + 1,2-dihexadecanoyl-sn-glycerol 3-phosphate | cytosol | 2.7.1.107 | WP_046179991.1 | -
Diacylglycerol kinase (n-C16:1) | 1,2-Diacyl-sn-glycerol (dihexadec-9-enoyl, n-C16:1) + ATP -> ADP + H+ + 1,2-dihexadec-9-enoyl-sn-glycerol 3-phosphate | cytosol | - | WP_046179991.1 | -
Diacylglycerol kinase (n-C18:0) | 1,2-Diacyl-sn-glycerol (dioctadecanoyl, n-C18:0) + ATP -> ADP + H+ + 1,2-dioctadecanoyl-sn-glycerol 3-phosphate | cytosol | - | WP_046179991.1 | -
Lysophospholipase L2 (2-acylglycerophosphotidate, n-C16:0) | 2-hexadecanoyl-sn-glycerol 3-phosphate + H2O -> Glycerol 3-phosphate + 2 H+ + Hexadecanoate (n-C16:0) | cytosol | 3.1.1.5 | - | -
Glycerol-3-phosphate acyltransferase (C12:0) | Dodecanoyl-ACP (n-C12:0ACP) + Glycerol 3-phosphate -> 1-dodecanoyl-sn-glycerol 3-phosphate + Acyl carrier protein | cytosol | 2.3.1.15 | WP_046179141.1 | -
Glycerol-3-phosphate acyltransferase (C14:0) | Glycerol 3-phosphate + Myristoyl-ACP (n-C14:0ACP) -> 1-tetradecanoyl-sn-glycerol 3-phosphate + Acyl carrier protein | cytosol | 2.3.1.15 | WP_046179141.1 | -
Glycerol-3-phosphate acyltransferase (C16:0) | Glycerol 3-phosphate + Palmitoyl-ACP (n-C16:0ACP) -> 1-hexadecanoyl-sn-glycerol 3-phosphate + Acyl carrier protein | cytosol | 2.3.1.15 | WP_046179141.1 | -
Glycerol-3-phosphate acyltransferase (C16:1) | Glycerol 3-phosphate + Cis-hexadec-9-enoyl-[acyl-carrier protein] (n-C16:1) -> 1-hexadec-9-enoyl-sn-glycerol 3-phosphate + Acyl carrier protein | cytosol | 2.3.1.15 | WP_046179141.1 | -
Glycerol-3-phosphate acyltransferase (C18:0) | Glycerol 3-phosphate + Octadecanoyl-ACP (n-C18:0ACP) -> 1-octadecanoyl-sn-glycerol 3-phosphate + Acyl carrier protein | cytosol | 2.3.1.15 | WP_046179141.1 | -
Glycerol-3-phosphate acyltransferase (C18:1) | Glycerol 3-phosphate + Cis-octadec-11-enoyl-[acyl-carrier protein] (n-C18:1) -> 1-octadec-11-enoyl-sn-glycerol 3-phosphate + Acyl carrier protein | cytosol | 2.3.1.15 | WP_046179141.1 | -
Glycerol-3-phosphate dehydrogenase (NAD) | Glycerol 3-phosphate + Nicotinamide adenine dinucleotide <-> Dihydroxyacetone phosphate + H+ + Nicotinamide adenine dinucleotide - reduced | cytosol | 1.1.1.94 | WP_046180606.1 | -
Glycerol 3 phosphate dehydrogenase  menaquinone 7 | Glycerol 3-phosphate + Menaquinone 7 -> Dihydroxyacetone phosphate + Menaquinol 7 | cytosol | - | WP_046179267.1 | -
Lysophospholipase L2 (2-acylglycerophosphotidate, n-C18:1) | 2-octadec-11-enoyl-sn-glycerol 3-phosphate + H2O -> Glycerol 3-phosphate + 2 H+ + Octadecenoate (n-C18:1) | cytosol | - | - | -
Lysophospholipase L2 (2-acylglycerophosphoethanolamine, n-C14:0) | 2-Acyl-sn-glycero-3-phosphoethanolamine (n-C14:0) + H2O -> Sn-Glycero-3-phosphoethanolamine + H+ + Tetradecanoate (n-C14:0) | cytosol | - | - | -
Glycerophosphodiester phosphodiesterase (Glycerophosphoethanolamine) | Sn-Glycero-3-phosphoethanolamine + H2O -> Ethanolamine + Glycerol 3-phosphate + H+ | cytosol | 3.1.4.46 | WP_046180768.1 or WP_082091571.1 | -
Lysophospholipase L2 (2-acylglycerophosphoethanolamine, n-C16:0) | 2-Acyl-sn-glycero-3-phosphoethanolamine (n-C16:0) + H2O -> Sn-Glycero-3-phosphoethanolamine + H+ + Hexadecanoate (n-C16:0) | cytosol | 3.1.1.5 | WP_046180164.1 | -
Lysophospholipase L2 (2-acylglycerophosphoethanolamine, n-C16:1) | 2-Acyl-sn-glycero-3-phosphoethanolamine (n-C16:1) + H2O -> Sn-Glycero-3-phosphoethanolamine + H+ + Hexadecenoate (n-C16:1) | cytosol | - | - | -
Lysophospholipase L2 (2-acylglycerophosphoethanolamine, n-C18:0) | 2-Acyl-sn-glycero-3-phosphoethanolamine (n-C18:0) + H2O -> Sn-Glycero-3-phosphoethanolamine + H+ + Octadecanoate (n-C18:0) | cytosol | 3.1.1.5 | WP_046180164.1 | -
Lysophospholipase L2 (2-acylglycerophosphoglycerol, n-C12:0) | 2-Acyl-sn-glycero-3-phosphoglycerol (n-C12:0) + H2O -> Dodecanoate (n-C12:0) + Glycerophosphoglycerol + H+ | cytosol | - | - | -
Glycerophosphodiester phosphodiesterase (Glycerophosphoglycerol) | Glycerophosphoglycerol + H2O -> Glycerol + Glycerol 3-phosphate + H+ | cytosol | 3.1.4.46 | WP_046180768.1 or WP_082091571.1 | -
Lysophospholipase L2 (2-acylglycerophosphoglycerol, n-C14:0) | 2-Acyl-sn-glycero-3-phosphoglycerol (n-C14:0) + H2O -> Glycerophosphoglycerol + H+ + Tetradecanoate (n-C14:0) | cytosol | - | - | -
Lysophospholipase L2 (2-acylglycerophosphoglycerol, n-C16:1) | 2-Acyl-sn-glycero-3-phosphoglycerol (n-C16:1) + H2O -> Glycerophosphoglycerol + H+ + Hexadecenoate (n-C16:1) | cytosol | - | - | -
Lysophospholipase L2 (2-acylglycerophosphoglycerol, n-C18:0) | 2-Acyl-sn-glycero-3-phosphoglycerol (n-C18:0) + H2O -> Glycerophosphoglycerol + H+ + Octadecanoate (n-C18:0) | cytosol | - | - | -
Lysophospholipase L2 (2-acylglycerophosphoglycerol, n-C18:1) | 2-Acyl-sn-glycero-3-phosphoglycerol (n-C18:1) + H2O -> Glycerophosphoglycerol + H+ + Octadecenoate (n-C18:1) | cytosol | - | - | -
Phosphatidate phosphatase (periplasmic, n-C12:0) | H2O + 1,2-didodecanoyl-sn-glycerol 3-phosphate -> 1,2-Diacyl-sn-glycerol (didodecanoyl, n-C12:0) + Phosphate | periplasm | - | - | -
Phosphatidate phosphatase (periplasmic, n-C14:0) | H2O + 1,2-ditetradecanoyl-sn-glycerol 3-phosphate -> 1,2-Diacyl-sn-glycerol (ditetradecanoyl, n-C14:0) + Phosphate | periplasm | - | - | -
Phosphatidate phosphatase (periplasmic, n-C14:1) | H2O + 1,2-ditetradec-7-enoyl-sn-glycerol 3-phosphate -> 1,2-Diacyl-sn-glycerol (ditetradec-7-enoyl, n-C14:1) + Phosphate | periplasm | - | - | -
Phosphatidate phosphatase (periplasmic, n-C16:1) | H2O + 1,2-dihexadec-9-enoyl-sn-glycerol 3-phosphate -> 1,2-Diacyl-sn-glycerol (dihexadec-9-enoyl, n-C16:1) + Phosphate | periplasm | - | - | -
Phosphatidate phosphatase (periplasmic, n-C18:0) | H2O + 1,2-dioctadecanoyl-sn-glycerol 3-phosphate -> 1,2-Diacyl-sn-glycerol (dioctadecanoyl, n-C18:0) + Phosphate | periplasm | - | - | -
Phosphatidylglycerol phosphate phosphatase (periplasm, n-C14:0) | H2O + Phosphatidylglycerophosphate (didodecanoyl, n-C12:0) -> Phosphatidylglycerol (didodecanoyl, n-C12:0) + Phosphate | periplasm | 3.1.3.27 | - | -
Phospholipase A1 (phosphatidylglycerol, n-C12:0) (periplasm) | H2O + Phosphatidylglycerol (didodecanoyl, n-C12:0) -> 2-Acyl-sn-glycero-3-phosphoglycerol (n-C12:0) + Dodecanoate (n-C12:0) + H+ | periplasm | - | - | -
Phosphatidylglycerol phosphate phosphatase (periplasm, n-C14:0) | H2O + Phosphatidylglycerophosphate (ditetradecanoyl, n-C14:0) -> Phosphatidylglycerol (ditetradecanoyl, n-C14:0) + Phosphate | periplasm | - | - | -
Phospholipase A1 (phosphatidylglycerol, n-C14:0) (periplasm) | H2O + Phosphatidylglycerol (ditetradecanoyl, n-C14:0) -> 2-Acyl-sn-glycero-3-phosphoglycerol (n-C14:0) + H+ + Tetradecanoate (n-C14:0) | periplasm | - | - | -
Phosphatidylglycerol phosphate phosphatase (periplasm, n-C16:1) | H2O + Phosphatidylglycerophosphate (dihexadec-9-enoyl, n-C16:1) -> Phosphatidylglycerol (dihexadec-9-enoyl, n-C16:1) + Phosphate | periplasm | 3.1.3.27 | - | -
Phospholipase A1 (phosphatidylglycerol, n-C16:1) (periplasm) | H2O + Phosphatidylglycerol (dihexadec-9-enoyl, n-C16:1) -> 2-Acyl-sn-glycero-3-phosphoglycerol (n-C16:1) + H+ + Hexadecenoate (n-C16:1) | periplasm | - | - | -
Phosphatidylglycerol phosphate phosphatase (periplasm, n-C18:0) | H2O + Phosphatidylglycerophosphate (dioctadecanoyl, n-C18:0) -> Phosphatidylglycerol (dioctadecanoyl, n-C18:0) + Phosphate | periplasm | 3.1.3.27 | - | -
Phospholipase A1 (phosphatidylglycerol, n-C18:0) (periplasm) | H2O + Phosphatidylglycerol (dioctadecanoyl, n-C18:0) -> 2-Acyl-sn-glycero-3-phosphoglycerol (n-C18:0) + H+ + Octadecanoate (n-C18:0) | periplasm | - | - | -
Phosphatidylglycerol phosphate phosphatase (periplasm, n-C18:1) | H2O + Phosphatidylglycerophosphate (dioctadec-11-enoyl, n-C18:1) -> Phosphatidylglycerol (dioctadec-11-enoyl, n-C18:1) + Phosphate | periplasm | 3.1.3.27 | - | -
Phospholipase A1 (phosphatidylglycerol, n-C18:1) (periplasm) | H2O + Phosphatidylglycerol (dioctadec-11-enoyl, n-C18:1) -> 2-Acyl-sn-glycero-3-phosphoglycerol (n-C18:1) + H+ + Octadecenoate (n-C18:1) | periplasm | - | - | -
Phospholipase A1 (phosphatidate, n-C16:0) (periplasm) | H2O + 1,2-dihexadecanoyl-sn-glycerol 3-phosphate -> 2-hexadecanoyl-sn-glycerol 3-phosphate + Hexadecanoate (n-C16:0) | periplasm | 3.1.1.32 | - | -
Phospholipase A1 (phosphatidate, n-C18:1) (periplasm) | H2O + 1,2-dioctadec-11-enoyl-sn-glycerol 3-phosphate -> 2-octadec-11-enoyl-sn-glycerol 3-phosphate + Octadecenoate (n-C18:1) | periplasm | - | - | -
Phospholipase A1 (phosphatidylethanolamine, n-C12:0) (periplasm) | H2O + Phosphatidylethanolamine (didodecanoyl, n-C12:0) -> 2-Acyl-sn-glycero-3-phosphoethanolamine (n-C12:0) + Dodecanoate (n-C12:0) + H+ | periplasm | - | - | -
Phospholipase A1 (phosphatidylethanolamine, n-C14:0) (periplasm) | H2O + Phosphatidylethanolamine (ditetradecanoyl, n-C14:0) -> 2-Acyl-sn-glycero-3-phosphoethanolamine (n-C14:0) + H+ + Tetradecanoate (n-C14:0) | periplasm | - | - | -
Phospholipase A1 (phosphatidylethanolamine, n-C14:1) (periplasm) | H2O + Phosphatidylethanolamine (ditetradec-7-enoyl, n-C14:1) -> 2-Acyl-sn-glycero-3-phosphoethanolamine (n-C14:1) + H+ + Tetradecenoate (n-C14:1) | periplasm | - | - | -
Phospholipase A1 (phosphatidylethanolamine, n-C16:0) (periplasm) | H2O + Phosphatidylethanolamine (dihexadecanoyl, n-C16:0) -> 2-Acyl-sn-glycero-3-phosphoethanolamine (n-C16:0) + H+ + Hexadecanoate (n-C16:0) | periplasm | 3.1.1.32 | - | -
Phospholipase A1 (phosphatidylethanolamine, n-C16:1) (periplasm) | H2O + Phosphatidylethanolamine (dihexadec-9enoyl, n-C16:1) -> 2-Acyl-sn-glycero-3-phosphoethanolamine (n-C16:1) + H+ + Hexadecenoate (n-C16:1) | periplasm | - | - | -
Phospholipase A1 (phosphatidylethanolamine, n-C18:0) (periplasm) | H2O + Phosphatidylethanolamine (dioctadecanoyl, n-C18:0) -> 2-Acyl-sn-glycero-3-phosphoethanolamine (n-C18:0) + H+ + Octadecanoate (n-C18:0) | periplasm | 3.1.1.32 | - | -

Genes: WP_046179141.1, WP_046181205.1, WP_046180491.1, WP_046181014.1, WP_046179991.1, WP_046178574.1, WP_046180606.1, WP_046179267.1, WP_046180768.1, WP_082091571.1, WP_046180164.1

Subsystem: Glycerophospholipid metabolism